Thiamine diphosphate biosynthesis in Thermophilibacter immobilis

Class: Cofactor biosynthesis. Proteins placed by automatic annotation (unreviewed entries).

Sub-pathway: 4-amino-2-methyl-5-diphosphomethylpyrimidine from 5-amino-1-(5-phospho-D-ribosyl)imidazole
Step 2 of 3: hydroxymethylpyrimidine kinase (EC 2.7.1.49); phosphooxymethylpyrimidine kinase (EC 2.7.4.7). Genes: thiD (INP52_04565, A0A7S7M9Y0)
  4-amino-5-hydroxymethyl-2-methylpyrimidine + ATP = 4-amino-2-methyl-5-(phosphooxymethyl)pyrimidine + ADP + H(+) [RHEA:23096]
  4-amino-2-methyl-5-(phosphooxymethyl)pyrimidine + ATP = 4-amino-2-methyl-5-(diphosphooxymethyl)pyrimidine + ADP [RHEA:19893]

Sub-pathway: 4-methyl-5-(2-phosphoethyl)-thiazole from 5-(2-hydroxyethyl)-4-methylthiazole
Step 1 of 1: hydroxyethylthiazole kinase (EC 2.7.1.50). Genes: thiM (INP52_04555, A0A7S7RVM3)
  5-(2-hydroxyethyl)-4-methylthiazole + ATP = 4-methyl-5-(2-phosphooxyethyl)-thiazole + ADP + H(+) [RHEA:24212]

Sub-pathway: thiamine phosphate from 4-amino-2-methyl-5-diphosphomethylpyrimidine and 4-methyl-5-(2-phosphoethyl)-thiazole
Step 1 of 1: thiamine phosphate synthase (EC 2.5.1.3). Genes: thiE (INP52_04560, A0A7S7MA21)
  2-[(2R,5Z)-2-carboxy-4-methylthiazol-5(2H)-ylidene]ethyl phosphate + 4-amino-2-methyl-5-(diphosphooxymethyl)pyrimidine + 2 H(+) = thiamine phosphate + CO2 + diphosphate [RHEA:47844]
  2-(2-carboxy-4-methylthiazol-5-yl)ethyl phosphate + 4-amino-2-methyl-5-(diphosphooxymethyl)pyrimidine + 2 H(+) = thiamine phosphate + CO2 + diphosphate [RHEA:47848]
  4-methyl-5-(2-phosphooxyethyl)-thiazole + 4-amino-2-methyl-5-(diphosphooxymethyl)pyrimidine + H(+) = thiamine phosphate + diphosphate [RHEA:22328]

Not placed at a step:
Member: tRNA uracil 4-sulfurtransferase (EC 2.8.1.4). Genes: thiI (INP52_04500, A0A7S7M9W9)
  [ThiI sulfur-carrier protein]-S-sulfanyl-L-cysteine + a uridine in tRNA + 2 reduced [2Fe-2S]-[ferredoxin] + ATP + H(+) = [ThiI sulfur-carrier protein]-L-cysteine + a 4-thiouridine in tRNA + 2 oxidized [2Fe-2S]-[ferredoxin] + AMP + diphosphate [RHEA:24176]
  [ThiS sulfur-carrier protein]-C-terminal Gly-Gly-AMP + S-sulfanyl-L-cysteinyl-[cysteine desulfurase] + AH2 = [ThiS sulfur-carrier protein]-C-terminal-Gly-aminoethanethioate + L-cysteinyl-[cysteine desulfurase] + A + AMP + 2 H(+) [RHEA:43340]
